Organism: Triticum aestivum
Source: MapMan bin assignment (PLAZA 5.0)

Metal chelator transporter (39):
LOC123062838, LOC123061059, LOC123078134, LOC123061065, LOC123100488, LOC123111268, LOC123096271, LOC123069713, LOC123103104, LOC123069654, LOC123117820, LOC123078199, LOC123069647, LOC123117821, LOC123089423, LOC123096561, TraesCS4A03G0816800, LOC123082300, LOC123086393, LOC123061126, LOC123091655, LOC123086392, LOC123175584, LOC123086672, LOC123099539,
LOC123078142, LOC123126216, TraesCSU03G0159500, TraesCS5D03G0378400, LOC123123856, LOC123096563, LOC123096558, TraesCS4A03G0505900, LOC123094426, LOC123108313, LOC123103100, LOC123120455, LOC123091652, LOC123091297

Metal chelator transporter (9):
LOC123051400, LOC123106818, LOC123111156, LOC123127330, LOC123127953, LOC123137665, LOC123145050, LOC123181561, TraesCS5D03G0344400

Phosphate transporter (12):
- LOC123190022 (SPX domain-containing membrane protein OsI_17046)
- LOC123046258 (SPX domain-containing membrane protein OsI_17046)
- LOC123127998 (SPX domain-containing membrane protein OsI_08463)
- LOC123137630 (SPX domain-containing membrane protein OsI_08463)
- LOC123088223 (SPX domain-containing membrane protein OsI_21475)
- LOC123054128 (SPX domain-containing membrane protein OsI_17046)
- LOC123116603 (SPX domain-containing membrane protein OsI_32082-like)
- LOC123104461 (SPX domain-containing membrane protein OsI_32082)
- LOC123125203 (SPX domain-containing membrane protein OsI_32082-like)
- LOC123145093 (SPX domain-containing membrane protein OsI_08463)
- LOC100125710 (SPX domain-containing membrane protein OsI_21475)
- LOC123170023 (SPX domain-containing membrane protein OsI_21475)

MapMan bin: Solute transport > carrier-mediated transport > MFS superfamily > DHA-1 family
Identifier: 24.2.2.2
Parent bin: Solute transport > carrier-mediated transport > MFS superfamily
Child terms with annotated genes: Solute transport > carrier-mediated transport > MFS superfamily > DHA-1 family > metal chelator transporter (ZIF/TOM) (39); Solute transport > carrier-mediated transport > MFS superfamily > DHA-1 family > metal chelator transporter (TCR) (9); Solute transport > carrier-mediated transport > MFS superfamily > DHA-1 family > phosphate transporter (PHT5) (12)
